AMP biosynthesis via salvage pathway in Sediminivirga luteola

Class: Purine metabolism. Proteins placed by automatic annotation (unreviewed entries).

Sub-pathway: AMP from ADP
Step 1 of 1: adenylate kinase (EC 2.7.4.3). Genes: adk (GCM10011333_12870, A0A8J2TX65)
  AMP + ATP = 2 ADP [RHEA:12973]
